Hippo signaling pathway - fly - Sciurus carolinensis (gray squirrel)
KEGG pathway ncar04391
Organism: Sciurus carolinensis (gray squirrel) (Eukaryotes > Animals > Mammals > Rodents)
Derived from the reference map by orthology, which does not show that the pathway is active here.
Class: Environmental Information Processing > Signal transduction

## Interactions and regulation (reference wiring, genes placed by orthology)
* Csnk1e activates Fat4 by phosphorylation.
* Lix1l activates Fat4.
* Llgl1/Llgl2 inhibits Prkci.
* Actb group (Actb, Actg1, 124958454 [ACTB_G1], 124971792 [ACTB_G1], 124976675 [ACTB_G1], 124982432 [ACTB_G1], 124984855 [ACTB_G1]) indirectly inhibits Lats2/Lats1.
* Lats2/Lats1 inhibits Yap1 by phosphorylation.
* Rere binds Fat4.
* Fjx1 activates Fat4.
* Tp63 activates Stk3.
* Stk3 activates Lats2/Lats1 by phosphorylation.
* Mapk8/Mapk9/Mapk10 indirectly inhibits Lats2/Lats1.
* Nf2 binds Wwc1.
* Nf2 activates Sav1.
* Wwc1 activates Sav1.
* Yap1 induces expression of Ccne1/Ccne2, Myc, Wwc1, Fjx1 and Wnt1.
* Wtip/Limd1/Ajuba inhibits Sav1 and Lats2/Lats1.
* Llgl1/Llgl2 indirectly inhibits Yap1.
* Yap1 induces expression of Myc.

## Genes
* Wnt1 (124981913): wingless-type MMTV integration site family, member 1 [K03209]
* Ppp2r1b (124958287): serine/threonine-protein phosphatase 2A 65 kDa regulatory subunit A beta isoform isoform X1 [K03456]
* Ppp2r1a (124967003): serine/threonine-protein phosphatase 2A 65 kDa regulatory subunit A alpha isoform [K03456]
* Pard3 (124962289): partitioning defective 3 homolog isoform X1 [K04237]
* Ppp2r2a (124982397): serine/threonine-protein phosphatase 2A 55 kDa regulatory subunit B alpha isoform isoform X1 [K04354]
* Ppp2r2d (124984746): serine/threonine-protein phosphatase 2A 55 kDa regulatory subunit B delta isoform isoform X1 [K04354]
* Ppp2r2b (124986762): serine/threonine-protein phosphatase 2A 55 kDa regulatory subunit B beta isoform isoform X1 [K04354]
* Ppp2r2c (124994837): serine/threonine-protein phosphatase 2A 55 kDa regulatory subunit B gamma isoform isoform X1 [K04354]
* Myc (124965808): Myc proto-oncogene protein [K04377]
* Ppp2cb (124983945): serine/threonine-protein phosphatase 2A catalytic subunit beta isoform [K04382; EC 3.1.3.16]
* Ppp2ca (124987135): serine/threonine-protein phosphatase 2A catalytic subunit alpha isoform [K04382; EC 3.1.3.16]
* Stk3 (124992491): serine/threonine kinase 3 [K04412]
* Mapk8 (124984745): mitogen-activated protein kinase 8 isoform X1 [K04440; EC 2.7.11.24]
* Mapk9 (124986765): mitogen-activated protein kinase 9 isoform X1 [K04440; EC 2.7.11.24]
* Mapk10 (124994121): mitogen-activated protein kinase 10 isoform X1 [K04440; EC 2.7.11.24]
* 124973105: LOW QUALITY PROTEIN: mothers against decapentaplegic homolog 1-like [K04676]
* 124973111: LOW QUALITY PROTEIN: mothers against decapentaplegic homolog 1-like [K04676]
* 124975214: mothers against decapentaplegic homolog 1-like [K04676]
* Rere (124963015): arginine-glutamic acid dipeptide repeats protein [K05628]
* 124958454: actin, muscle-like [K05692]
* Actb (124969779): actin, cytoplasmic 1 [K05692]
* 124971792: actin, cytoplasmic 1-like [K05692]
* 124976675: actin, cytoplasmic 2-like [K05692]
* Actg1 (124979796): actin, cytoplasmic 2 [K05692]
* 124982432: actin, cytoplasmic 1-like [K05692]
* 124984855: actin, cytoplasmic 1-like [K05692]
* Prkci (124992914): protein kinase C iota type isoform X1 [K06069; EC 2.7.11.13]
* Pals1 (124975911): MAGUK p55 subfamily member 5 [K06091]
* Pard6g (124965238): partitioning defective 6 homolog gamma [K06093]
* Pard6a (124966637): partitioning defective 6 homolog alpha isoform X1 [K06093]
* Pard6b (124977384): partitioning defective 6 homolog beta [K06093]
* Llgl1 (124979050): lethal(2) giant larvae protein homolog 1 isoform X1 [K06094]
* Llgl2 (124980707): LLGL scribble cell polarity complex component 2 isoform X1 [K06094]
* Mpdz (124964024): multiple PDZ domain protein [K06095]
* Ccne1 (124967069): G1\/S-specific cyclin-E1 [K06626]
* Ccne2 (124977262): G1\/S-specific cyclin-E2 isoform X1 [K06626]
* Ywhae (124980358): 14-3-3 protein epsilon isoform X1 [K06630]
* Lats2 (124985072): serine/threonine-protein kinase LATS2 isoform X1 [K08791; EC 2.7.11.1]
* Lats1 (124989631): serine/threonine-protein kinase LATS1 isoform X1 [K08791; EC 2.7.11.1]
* Csnk1e (124982481): casein kinase I isoform X1 [K08960; EC 2.7.11.1]
* Tp63 (124992648): tumor protein p63 [K10149]
* Dlg1 (124992640): disks large homolog 1 isoform X1 [K12076]
* Scrib (124988598): protein scribble [K16175]
* Ywhaq (124963524): 14-3-3 protein theta [K16197]
* 124974529: LOW QUALITY PROTEIN: 14-3-3 protein beta\/alpha-like [K16197]
* 124974530: LOW QUALITY PROTEIN: 14-3-3 protein beta\/alpha-like [K16197]
* 124977026: 14-3-3 protein theta-like [K16197]
* Ywhab (124977108): 14-3-3 protein beta\/alpha [K16197]
* Ywhaz (124984929): 14-3-3 protein zeta\/delta [K16197]
* Fat4 (124994424): protocadherin Fat 4 [K16669]
* Lix1l (124979141): LIX1-like protein [K16673]
* Fjx1 (124958065): four-jointed box protein 1 [K16674]
* Zdhhc18 (124980931): palmitoyltransferase ZDHHC18 isoform X1 [K16675; EC 2.3.1.225]
* Zdhhc14 (124988580): palmitoyltransferase ZDHHC14 isoform X1 [K16675; EC 2.3.1.225]
* Lpp (124992440): lipoma-prefererred partner [K16676]
* Wtip (124967485): Wilms tumor protein 1-interacting protein isoform X1 [K16682]
* Limd1 (124968927): LIM domain-containing protein 1-like [K16682]
* Ajuba (124977711): LIM domain-containing protein ajuba [K16682]
* Nf2 (124990620): merlin [K16684]
* Wwc1 (124986941): protein KIBRA [K16685]
* Sav1 (124976184): scaffold protein salvador [K16686]
* Yap1 (124958578): transcriptional coactivator YAP1 [K16687]
* Dlg5 (124984897): discs large protein 5 [K24050]
